MapMan bin: Nucleotide metabolism > pyrimidines > catabolism > pseudouridine catabolic pathway
Species: Triticum turgidum
Database: MapMan bin assignment (PLAZA 5.0)
Identifier: 6.2.4.7
Parent bin: Nucleotide metabolism > pyrimidines > catabolism
Child terms with annotated genes: Nucleotide metabolism > pyrimidines > catabolism > pseudouridine catabolic pathway > pseudouridine kinase (PUKI) (2); Nucleotide metabolism > pyrimidines > catabolism > pseudouridine catabolic pathway > pseudouridine monophosphate glycosylase (PUMY) (2)

Nucleotide metabolism > pyrimidines > catabolism > pseudouridine catabolic pathway > pseudouridine kinase (PUKI) (2):
TRITD1Av1G104430, TRITD1Bv1G105110

Nucleotide metabolism > pyrimidines > catabolism > pseudouridine catabolic pathway > pseudouridine monophosphate glycosylase (PUMY) (2):
TRITD4Av1G002160, TRITD4Bv1G173030
